Organism: Homo sapiens
Evidence: text mining, prediction, high-throughput screens or automatic expansion of pathway diagrams; not curated as such by hand

Text-mined or predicted regulation:
1. IGF1R (Insulin-like growth factor 1 receptor) acts on [this gene product] [NetworKIN; PMID 17570479]
2. SP1 (Transcription factor Sp1) induces transcription of [this gene product] [ExTRI; PMID 21196774]
3. Transcription factors without a cited paper, each regulates transcription of [this gene product]: CTCF [ENCODE-proximal, PAZAR, DoRothEA confidence D]; E2F1 [ENCODE-proximal]; E2F4 [ARACNe-GTEx, PAZAR, DoRothEA confidence D]; EGR1, FOXP1, STAT1, TFAP2C [PAZAR, DoRothEA confidence D]; HMGN3, KLF1, KLF13, NRF1, SREBF2, TFDP1 [ReMap, DoRothEA confidence D]
4. Phosphorylation at Tyr735 by IGF1R [KEA; PMID 17570479]

Target: ADAM15
Identifier: Q13444
Protein name: Disintegrin and metalloproteinase domain-containing protein 15